Asparagine biosynthesis

Organism: Citrus clementina
Source: Plant Reactome R-CCL-1119553; GO: obsolete L-asparagine biosynthetic process from oxaloacetate (GO:0019266)

Inferred computationally, by protein orthology, from the curated rice pathway; names of forms and residue numbers follow that pathway's proteins.

Part of: Amino acid biosynthesis

Steps (the source gives no order):

Step 1. Conversion of L-Glu to L-Asp
L-Glu + OA → L-Asp + 2OG
Location: plastid stroma
Enzyme or catalyst: aspartate aminotransferase, L-aspartate:2-oxoglutarate transaminase activity (EC 2.6.1.1)
Where:
  L-Glu = L-glutamate(1-)
  OA = oxaloacetate(2-)
  L-Asp = L-aspartate(1-)
  2OG = 2-oxoglutarate(2-)
  aspartate aminotransferase = any of Homologues of aspartate aminotransferase, LOC18051556, LOC18053803, LOC18037030
  Homologues of aspartate aminotransferase = any of LOC18054901, LOC18055958
Follows, from another pathway: Asparaginase (in Asparagine degradation I)

Step 2. Formation of L-Asn catalyzed by asparagine synthase
L-Gln + L-Asp + ATP + H2O → PPi + L-Glu + L-Asn + AMP
Location: cytosol
Enzyme or catalyst: LOC18036387, asparagine synthase (glutamine-hydrolyzing) activity (EC 6.3.5.4)
Where:
  L-Gln = L-glutamine zwitterion
  L-Asn = L-asparagine zwitterion
Follows, from another pathway: Aspartate aminotransferase (in Aspartate biosynthesis I)

Step 3. Formation of L-Asn catalyzed by aspartate-ammonia ligase
L-Asp + NH3 + ATP → PPi + L-Asn + AMP
Location: cytosol
Enzyme or catalyst: LOC18036387, aspartate-ammonia ligase activity (EC 6.3.1.1)

Participating genes (6): LOC18036387, LOC18037030, LOC18051556, LOC18053803, LOC18054901, LOC18055958